# xanthinuria type II pathway

Organism: Canis lupus familiaris
Source: Rat Genome Database Pathway Ontology annotations
Evidence codes: ISO sequence orthology

Xanthinuria is a rare genetic disorder due to alterations in the purine metabolic pathway causing accumulation of xanthine and resulting in a range of symptoms.  Of the two types of clinically related disorders, type II is caused by genetic defects in the xanthine dehydrogenase and aldehyde dehydrogenase enzymes.

Genes annotated directly: ISO from SMPDB (36):
ENTPD5 ATIC LOC487740 NT5C2 PDE10A PPAT IMPDH1 AK1 APRT NME6 GMPS ADSS2 GUCY1B1 GUCY1A2 LOC100687127 GDA HPRT1 DGUOK XDH NUDT2 ADA ITPA RRM2 GUK1 ATAD1
PAICS PDE4D ENTPD8 ADSL RRM1 ADCY10 PFAS PNP GMPR AMPD1 NUDT5

Identifier: PW:0001592
Synonyms: xanthinuria disease pathway, type II
Parent terms: is a xanthinuria pathway
